DNA replication in Sordaria macrospora k-hell

Class: Genetic information processing. Proteins placed by automatic annotation (unreviewed entries).

Member: ribonucleoside-diphosphate reductase (EC 1.17.4.1). Genes: putative un24 (SMAC_07771, F7W7U6)
  a 2'-deoxyribonucleoside 5'-diphosphate + [thioredoxin]-disulfide + H2O = a ribonucleoside 5'-diphosphate + [thioredoxin]-dithiol [RHEA:23252]
